AGORA2 Pseudoglutamicibacter albus DNF00011: Glycine, serine, alanine, and threonine metabolism
Organism: Pseudoglutamicibacter albus DNF00011
18 reactions and 22 genes.
Reactions are grouped by the subsystem they have in other AGORA2 strains.

1. Aminoacetone:Oxygen Oxidoreductase (Deaminating) (Flavin-Containing) (AACTOOR), EC 1.4.3.21, 1.4.3.4, 1.4.3.6
   ammonioacetone + H2O + O2 -> Hydrogen peroxide + methylglyoxal + Ammonium  (cytoplasm)
   Genes: HMPREF2128_RS06845

2. aspartate kinase, irreversible (ASPKi)
   L-aspartate + ATP -> 4-Phospho-L-aspartate + ADP  (cytoplasm)
   Genes: HMPREF2128_RS07435

3. aspartate-semialdehyde dehydrogenase (ASAD), EC 1.2.1.11
   L-Aspartate 4-semialdehyde + NADP+ + phosphate <-> 4-Phospho-L-aspartate + H+ + NADPH  (cytoplasm)
   Genes: HMPREF2128_RS10510

4. choline dehydrogenase (CHOLD), EC 1.1.1.-, 1.1.1.1
   Choline + NAD+ -> betaine aldehyde + H+ + NADH  (cytoplasm)
   Genes: HMPREF2128_RS06985

5. homoserine dehydrogenase (NADH) (HSDx), EC 1.1.1.3
   L-homoserine + NAD+ <-> L-Aspartate 4-semialdehyde + H+ + NADH  (cytoplasm)
   Genes: HMPREF2128_RS01865 or HMPREF2128_RS01320

6. homoserine dehydrogenase (NADPH) (HSDy), EC 1.1.1.3
   L-homoserine + NADP+ <-> L-Aspartate 4-semialdehyde + H+ + NADPH  (cytoplasm)
   Genes: HMPREF2128_RS01320 or HMPREF2128_RS01865

7. homoserine kinase (HSK), EC 2.7.1.39
   ATP + L-homoserine -> ADP + H+ + O-phosphonato-L-homoserine(2-)  (cytoplasm)
   Genes: HMPREF2128_RS01855 or HMPREF2128_RS01330

8. Threonine Synthase (THRS), EC 4.2.3.1
   H2O + O-phosphonato-L-homoserine(2-) -> phosphate + L-threonine  (cytoplasm)
   Genes: HMPREF2128_RS01860 or HMPREF2128_RS01325

9. L-threonine dehydrogenase (THRD), EC 1.1.1.103
   NAD+ + L-threonine -> L-2-amino-3-oxobutanoic acid + H+ + NADH  (cytoplasm)
   Genes: HMPREF2128_RS10570

10. glycine C-acetyltransferase (GLYAT), EC 2.3.1.29
   Acetyl-CoA + Glycine <-> L-2-amino-3-oxobutanoic acid + CoA  (cytoplasm)
   Genes: HMPREF2128_RS10575

11. L-Threonine Deaminase (THRD_L), EC 4.3.1.19
   L-threonine -> 2-Oxobutanoate + Ammonium  (cytoplasm)
   Genes: HMPREF2128_RS03155

12. 3-Phospho-D-glycerateNAD+ 2-oxidoreductase (PGCDr), EC 1.1.1.95
   3-Phospho-D-glycerate + NAD+ <-> 3-phosphonatooxypyruvate(3-) + H+ + NADH  (cytoplasm)
   Genes: HMPREF2128_RS08610 or HMPREF2128_RS08755

13. Phosphoserine Transaminase (PSERT), EC 2.6.1.52
   3-phosphonatooxypyruvate(3-) + L-glutamate -> 2-Oxoglutarate + O-Phospho-L-serine  (cytoplasm)
   Genes: HMPREF2128_RS02820

14. Phosphoserine Phosphatase (L-Serine) (PSP_L), EC 3.1.3.3
   H2O + O-Phospho-L-serine -> phosphate + L-serine  (cytoplasm)
   Genes: HMPREF2128_RS11025

15. Glycine Hydroxymethyltransferase, Reversible (GHMT2r), EC 2.1.2.1
   L-serine + 5,6,7,8-Tetrahydrofolate <-> Glycine + H2O + 5,10-Methylenetetrahydrofolate  (cytoplasm)
   Genes: HMPREF2128_RS03020

16. glycine-cleavage complex (GCCa), EC 1.4.4.2
   Glycine + H+ + Lipoylprotein -> S-Aminomethyldihydrolipoylprotein + CO2  (cytoplasm)
   Genes: HMPREF2128_RS06345

17. glycine cleavage complex (GCCb), EC 2.1.2.10
   S-Aminomethyldihydrolipoylprotein + 5,6,7,8-Tetrahydrofolate -> Dihydrolipolprotein + 5,10-Methylenetetrahydrofolate + Ammonium  (cytoplasm)
   Genes: HMPREF2128_RS06355 and HMPREF2128_RS06350

18. glycine-cleavage complex (GCCc), EC 1.8.1.4
   Dihydrolipolprotein + NAD+ -> H+ + Lipoylprotein + NADH  (cytoplasm)
   Genes: HMPREF2128_RS07665 or (HMPREF2128_RS06355 and HMPREF2128_RS06345) or HMPREF2128_RS06355

Genes: HMPREF2128_RS06845, HMPREF2128_RS10510, HMPREF2128_RS07435, HMPREF2128_RS06985, HMPREF2128_RS06345, HMPREF2128_RS06355, HMPREF2128_RS06350, HMPREF2128_RS07665, HMPREF2128_RS03020, HMPREF2128_RS10575, HMPREF2128_RS01865, HMPREF2128_RS01320, HMPREF2128_RS01855, HMPREF2128_RS01330, HMPREF2128_RS08610, HMPREF2128_RS08755, HMPREF2128_RS02820, HMPREF2128_RS11025, HMPREF2128_RS10570, HMPREF2128_RS03155, HMPREF2128_RS01860, HMPREF2128_RS01325